RHOT2 GTPase cycle

Organism: Mus musculus
Source: Reactome R-MMU-9013419

Inferred computationally, by protein orthology, from the curated human pathway; names of forms and residue numbers follow that pathway's proteins.

Evidence (PubMed): 30513825, 31894645, 26707701

Parent pathway: Miro GTPase Cycle

Steps (the source gives no order):

(1) RHOT2 binds effectors at the mitochondrial outer membrane
Reaction: RHOT2 effectors [cytosol] + RHOT2:GTP [mitochondrial outer membrane] -> RHOT2:GTP:RHOT2 effectors [mitochondrial outer membrane]
Where:
  RHOT2 effectors = any of MFN1, MFN2, MYO19, TRAK1, TRAK2
  RHOT2:GTP = complex of RHOT2, GTP
  RHOT2:GTP:RHOT2 effectors = complex of RHOT2 effectors, RHOT2:GTP
Evidence (PubMed): 29694881, 16630562, 31479585, 30111583

(2) RHOT2 hydrolyzes GTP
Reaction: H2O [cytosol] + RHOT2:GTP [mitochondrial outer membrane] -> RHOT2:GDP [mitochondrial outer membrane] + Pi [cytosol]
Catalyst: RHOT2:GTP [mitochondrial outer membrane], GTPase activity (EC 3.6.5.-)
Where:
  RHOT2:GDP = complex of RHOT2, GDP
Evidence (PubMed): 30513825

Members (6): Mfn1, Mfn2, Myo19, Rhot2, Trak1, Trak2